L-valine degradation in Pseudomonas berkeleyensis

Class: Amino-acid degradation. Proteins placed by automatic annotation (unreviewed entries).

Member: 3-hydroxyisobutyrate dehydrogenase (EC 1.1.1.31). Genes: mmsB (HS968_08010, A0A7G5DTB7)
  3-hydroxy-2-methylpropanoate + NAD(+) = 2-methyl-3-oxopropanoate + NADH + H(+) [RHEA:17681]
